Amino acids and related molecules in Perlucidibaca aquatica BK296
Subsystem of EMBL GEMs Perlucidibaca aquatica BK296, a genome-scale metabolic model of Perlucidibaca aquatica BK296. It holds 5 reactions and 2 genes.
The model file names no subsystems; reactions are grouped by the subsystem or pathway that their identifiers have in BiGG, VMH, KEGG or MetaCyc, so a group may be only a fragment of its pathway.

1. Histidinol phosphate transaminase (HSTPTr), EC 2.6.1.9
   L-Glutamate + 3-(Imidazol-4-yl)-2-oxopropyl phosphate => 2-Oxoglutarate + H+ + L-Histidinol phosphate  (cytosol)
   Genes: WP_068859335.1

2. 5 deoxyribos 5 ylhomocysteinase (RHCYS), EC 4.4.1.21
   H2O + S-Ribosyl-L-homocysteine => L-Homocysteine + D-Ribose  (cytosol)

3. O succinylhomoserine lyase  methanethiol (SHSL3), EC 4.2.99.9
   O-Succinyl-L-homoserine + Methanethiol => H+ + L-Methionine + Succinate  (cytosol)

4. L methionine S oxide reductase  H2O2 (METSR_S2)
   Hydrogen peroxide + L-Methionine => H2O + L Methionine S oxide  (cytosol)
   Genes: WP_068858405.1

5. L methionine S oxide reductase  trdrd (METSR_S1), EC 1.8.4.13, 1.8.4.14
   Reduced thioredoxin + L Methionine S oxide => H2O + L-Methionine + Oxidized thioredoxin  (cytosol)
   Genes: WP_068858405.1